flavin biosynthesis II (archaea) in Penicillium digitatum
Subsystem of Pdigitatum (Penicillium-GEMs), a genome-scale metabolic model of Penicillium digitatum. It holds 7 reactions and 7 genes.
The model file names no subsystems; reactions are grouped by the subsystem or pathway that their identifiers have in BiGG, VMH, KEGG or MetaCyc, so a group may be only a fragment of its pathway.

- 2,5-diamino-6-(5-phospho-D-ribosylamino)pyrimidin-4(3H)-one + H+ + NADH -> NAD+ + 2,5-diamino-6-(5-phospho-D-ribitylamino)pyrimidin-4(3H)-one in the CCO-CYTOSOL. no name ENZRXN-16084, encoded by 1511 or 7387.
- H+ + 2,5-diamino-6-(5-phospho-D-ribitylamino)pyrimidin-4(3H)-one + H2O -> 5-amino-6-(5-phospho-D-ribitylamino)uracil + ammonium in the CCO-CYTOSOL. 2,5-diamino-6-(5-phosphoribitylamino)pyrimidin-4(3H)-one deaminase, encoded by 8732.
- 5-amino-6-(5-phospho-D-ribitylamino)uracil + H2O -> phosphate + 5-amino-6-(D-ribitylamino)uracil in the CCO-CYTOSOL. 5-amino-6-(5-phosphoribitylamino)uracil phosphatase, no gene assigned.
- 1-deoxy-L-glycero-tetrulose 4-phosphate + 5-amino-6-(D-ribitylamino)uracil -> phosphate + 2 H2O + H+ + 6,7-dimethyl-8-(1-D-ribityl)lumazine in the CCO-CYTOSOL. no name LUMAZINESYN-ENZRXN, encoded by 5455.
- H+ + 2 6,7-dimethyl-8-(1-D-ribityl)lumazine -> 5-amino-6-(D-ribitylamino)uracil + riboflavin in the CCO-CYTOSOL. no name ENZRXN-16072, encoded by 5455 or 5563.
- ATP + H+ + FMN -> diphosphate + FAD in the CCO-CYTOSOL. no name ENZRXN66-2719, encoded by 362.
- D-ribulose 5-phosphate -> 1-deoxy-L-glycero-tetrulose 4-phosphate + H+ + formate in the CCO-CYTOSOL. no name ENZRXN-16086, encoded by 7051.